Organism: Trifolium pratense
Source: MapMan bin assignment (PLAZA 5.0)

Carbamoyl phosphate synthetase heterodimer (3):
TPR.G11612, TPR.G18713, TPR.G3506

Aspartate transcarbamoylase (2):
TPR.G2908, TPR.G1169

Dihydroorotate dehydrogenase (1):
TPR.G4052

UMP synthase (2):
TPR.G17794, TPR.G36892

CTP synthetase (5):
TPR.G30144, TPR.G10958, TPR.G6126, TPR.G19777, TPR.G3603

MapMan bin: Nucleotide metabolism > pyrimidines > de novo biosynthesis
Identifier: 6.2.1
Parent bin: Nucleotide metabolism > pyrimidines
Child terms with annotated genes: Nucleotide metabolism > pyrimidines > de novo biosynthesis > carbamoyl phosphate synthetase heterodimer (3); Nucleotide metabolism > pyrimidines > de novo biosynthesis > aspartate transcarbamoylase (2); Nucleotide metabolism > pyrimidines > de novo biosynthesis > dihydroorotate dehydrogenase (1); Nucleotide metabolism > pyrimidines > de novo biosynthesis > UMP synthase (2); Nucleotide metabolism > pyrimidines > de novo biosynthesis > CTP synthetase (5)
